A KEGG organism pathway
Organism: Methanobacterium lacus (Prokaryotes > Archaea > Methanobacteriota > Methanobacterium)
The steps and any description are KEGG's general ones. This genome's genes are matched to them by orthology.

Genes:
- Metbo_0798: preprotein translocase, SecY subunit [K03076]
- Metbo_0954: Preprotein translocase, SecD/SecF/SecDF [K03072]
- Metbo_0955: Preprotein translocase, SecD/SecF/SecDF [K03074]
- Metbo_0196: Signal recognition 54 kDa protein [K03106; EC 3.6.5.4]
- ffs (Metbo_R0024): SRP RNA; RNA component of signal recognition particle [K01983]
- Metbo_0548: signal recognition particle-docking protein FtsY [K03110]
- Metbo_2248: Preprotein translocase subunit secE [K07342]
- Metbo_2119: Signal recognition particle 19 kDa protein [K03105]
- Metbo_0020: arsenite-activated ATPase ArsA [K01551; EC 7.3.2.7, 7.3.-.-]
- Metbo_0088: peptidase S26B, signal peptidase [K13280; EC 3.4.21.89]
- Metbo_1356: peptidase S26B, signal peptidase [K13280; EC 3.4.21.89]

The pathway described above: Protein export - Methanobacterium lacus
KEGG pathway mel03060
Class: Genetic Information Processing > Folding, sorting and degradation
